# Caprolactam degradation - Tunicatimonas pelagia
KEGG pathway tpel00930
Organism: Tunicatimonas pelagia (Prokaryotes > Bacteria > Bacteroidota > Tunicatimonas)
Projected from a reference pathway through KEGG orthologs, so not all of it need apply to this organism.
Class: Metabolism > Xenobiotics biodegradation and metabolism

Reactions
* epsilon-Caprolactone => 6-Hydroxyhexanoic acid. epsilon-Caprolactone + H2O <=> 6-Hydroxyhexanoic acid (R03751, EC 3.1.1.17). Catalysed by gluconolactonase: P0M28_16045, P0M28_16665.
* 6-Hydroxyhexanoic acid => Adipate semialdehyde. 6-Hydroxyhexanoic acid + NADP+ <=> Adipate semialdehyde + NADPH + H+ (R05231, EC 1.1.1.2). Catalysed by alcohol dehydrogenase (NADP+): P0M28_12740.

Other genes on the map
* P0M28_27450: SMP-30/gluconolactonase/LRE family protein
